Fatty acid beta-oxidation in Actinobacillus indolicus

Class: Lipid metabolism. Proteins placed by automatic annotation (unreviewed entries).

Member: 3-hydroxyacyl-CoA dehydrogenase (EC 1.1.1.35). Genes: EXH44_09595 (A0A4P7CKH3)
  a (3S)-3-hydroxyacyl-CoA + NAD(+) = a 3-oxoacyl-CoA + NADH + H(+) [RHEA:22432]
